alpha-Linolenic acid metabolism - Mammaliicoccus fleurettii
KEGG pathway sff00592
Organism: Mammaliicoccus fleurettii (Prokaryotes > Bacteria > Bacilli > Mammaliicoccus)
The steps and any description are KEGG's general ones. This genome's genes are matched to them by orthology.
Class: Metabolism > Lipid metabolism

Reactions:
* 3-Oxo-OPC8-CoA => OPC6-CoA. OPC6-CoA + Acetyl-CoA <=> CoA + 3-Oxo-OPC8-CoA (R07891, EC 2.3.1.16). Catalysed by acetyl-CoA acyltransferase: FOB90_06540.
* 3-Oxo-OPC6-CoA => OPC4-CoA. OPC4-CoA + Acetyl-CoA <=> CoA + 3-Oxo-OPC6-CoA (R07895, EC 2.3.1.16). Catalysed by acetyl-CoA acyltransferase: FOB90_06540.
* 3-Oxo-OPC4-CoA => (+)-7-Isojasmonic acid CoA. (+)-7-Isojasmonic acid CoA + Acetyl-CoA <=> CoA + 3-Oxo-OPC4-CoA (R07899, EC 2.3.1.16). Catalysed by acetyl-CoA acyltransferase: FOB90_06540.
